Organism: Deferribacter autotrophicus. Proteins placed by automatic annotation (unreviewed entries).

Sub-pathway: 5-phospho-alpha-D-ribose 1-diphosphate from D-ribose 5-phosphate (route I)
Step 1 of 1: ribose-phosphate diphosphokinase (EC 2.7.6.1). Genes: prs (FHQ18_04285, A0A5A8F4Z4)
  D-ribose 5-phosphate + ATP = 5-phospho-alpha-D-ribose 1-diphosphate + AMP + H(+) [RHEA:15609]

Pathway: 5-phospho-alpha-D-ribose 1-diphosphate biosynthesis (metabolic intermediate biosynthesis) in Deferribacter autotrophicus.
